A KEGG organism pathway
Organism: Shouchella hunanensis (Prokaryotes > Bacteria > Bacilli > Shouchella)
Genes are placed on KEGG's reference pathway by orthology. The organism may not use every step.

## Reactions
  L-Glutamate => L-Glutamyl 5-phosphate. ATP + L-Glutamate <=> ADP + L-Glutamyl 5-phosphate (R00239, EC 2.7.2.11). Catalysed by glutamate 5-kinase: proB (PQ477_14975).
  L-Glutamyl 5-phosphate => L-Glutamate 5-semialdehyde. L-Glutamate 5-semialdehyde + Orthophosphate + NADP+ <=> L-Glutamyl 5-phosphate + NADPH + H+ (R03313, EC 1.2.1.41). Catalysed by glutamate-5-semialdehyde dehydrogenase: PQ477_14980.

This pathway is Carbapenem biosynthesis - Shouchella hunanensis.
KEGG pathway shua00332
Class: Metabolism > Biosynthesis of other secondary metabolites

Carbapenems are broad-spectrum beta-lactam antibiotics, which are often considered as the antibiotics of last resort. A naturally occurring carbapenem, thienamycin, was first discovered in Streptomyces cattleya. This diagram shows how a simple carbapenem, carbapenem-3-carboxylate, is synthesized from malonyl-CoA and pyrroline-5-carboxylate. For structurally complex carbapenems, such as thienamycin, olivanic acid, epi-thienamycin and carbapenems of the OA-6129 group, uncertainty remains about the mechanism and timing for the inversion of the C-5 carbapenam bridgehead, the desaturation of the C-2/C-3 bond and the attachment of the C-2 and C-6 side chains.
